N-acetylmuramate degradation in Enterococcus dispar ATCC 51266

Class: Amino-sugar metabolism. Proteins placed by automatic annotation (unreviewed entries).

Member: N-acetylmuramic acid 6-phosphate etherase (EC 4.2.1.126). Genes: murQ (OMK_02578, S1NJV9)
  N-acetyl-D-muramate 6-phosphate + H2O = N-acetyl-D-glucosamine 6-phosphate + (R)-lactate [RHEA:26410]
